Carbohydrate-active enzymes of one genome, by CAZy family (locus or protein name [GenBank protein]).
Glycoside Hydrolases (GH) in 54 proteins; GlycosylTransferases (GT) in 47 proteins; Carbohydrate Esterases (CE) in 6 proteins; Carbohydrate-Binding Modules (CBM) in 8 proteins

GH1
  C9E35_05020 [QCN68925.1]
  C9E35_06075 [QCN73177.1]
GH2
  C9E35_23190 (LacZ) [QCN72120.1]
  C9E35_03995 [QCN68750.1]
GH3
  C9E35_17280 [QCN71086.1]
  C9E35_09160 [QCN69677.1]
GH4
  C9E35_26760 [QCN72759.1]
  C9E35_12120 [QCN70187.1]
  C9E35_00320 [QCN68081.1]
GH8
  C9E35_01470 [QCN68291.1]
GH13
  C9E35_15110 (fragment) [QCN70706.1]
  C9E35_26090 (TreC) [QCN72639.1]
  C9E35_15115 (fragment) [QCN70707.1]
  C9E35_11060 [QCN69997.1]
  C9E35_01210 [QCN68245.1]
GH23
  C9E35_16210 [QCN70892.1]
  C9E35_04650 [QCN68857.1]
  C9E35_25365 [QCN72513.1]
  C9E35_06920 [QCN69264.1]
GH23+CBM50+CBM50
  C9E35_24170 [QCN72293.1]
GH24
  C9E35_17025 [QCN71040.1]
  C9E35_19350 [QCN71440.1]
  C9E35_09435 [QCN69728.1]
  C9E35_06505 (fragment) [QCN69193.1]
  C9E35_20810 [QCN71701.1]
  C9E35_13145 [QCN70367.1]
  C9E35_10665 [QCN69929.1]
  C9E35_18710 [QCN71327.1]
  C9E35_13510 [QCN70424.1]
  C9E35_14705 [QCN70636.1]
  C9E35_15655 [QCN70802.1]
GH25
  C9E35_09740 [QCN69781.1]
GH31
  C9E35_28170 [QCN73011.1]
  C9E35_00780 [QCN68163.1]
GH32
  C9E35_07910 [QCN69445.1]
GH37
  C9E35_01540 (TreF) [QCN68302.1]
GH63
  C9E35_03975 [QCN68746.1]
GH65
  C9E35_15075 [QCN70700.1]
GH73
  C9E35_17415 (FlgJ) [QCN71113.1]
GH77
  C9E35_02295 [QCN68445.1]
GH102
  C9E35_05575 [QCN69023.1]
GH103
  C9E35_06150 [QCN69130.1]
GH104
  C9E35_16560 [QCN70954.1]
GH127
  C9E35_01180 [QCN68239.1]
GH186
  C9E35_17580 (MdoG) [QCN73282.1]
  C9E35_14370 (MdoD) [QCN70576.1]
GHnc
  C9E35_05350 [QCN68984.1]
  C9E35_01215 [QCN68246.1]
  C9E35_00560 (EtgA) [QCN68124.1]
  C9E35_17335 [QCN71097.1]
GT1
  C9E35_17870 [QCN71187.1]
GT2
  C9E35_08465 [QCN69548.1]
  C9E35_10050 [QCN69839.1]
  C9E35_09955 [QCN69820.1]
  C9E35_09975 [QCN69824.1]
  C9E35_10060 [QCN69841.1]
  C9E35_17575 [QCN71143.1]
  C9E35_18405 (PgaC) [QCN71273.1]
  C9E35_01920 [QCN68373.1]
  C9E35_01460 (BcsA) [QCN68289.1]
  C9E35_00980 [QCN68201.1]
GT4
  C9E35_10075 [QCN69843.1]
  C9E35_28990 [QCN73393.1]
  C9E35_10000 (WcaI) [QCN69829.1]
  C9E35_10030 (WcaL) [QCN69835.1]
  C9E35_00915 [QCN68188.1]
  C9E35_00940 [QCN68193.1]
GT5
  C9E35_02215 [QCN68430.1]
GT8
  C9E35_00935 [QCN68192.1]
  C9E35_00925 [QCN68190.1]
GT9
  C9E35_00950 [QCN68195.1]
  C9E35_00910 [QCN68187.1]
  C9E35_00955 [QCN68196.1]
GT19
  C9E35_24320 [QCN72315.1]
GT20
  C9E35_11230 [QCN70025.1]
GT26
  C9E35_28620 [QCN73085.1]
GT28
  C9E35_24815 (MurG) [QCN72412.1]
GT30
  C9E35_00905 [QCN68186.1]
GT35
  C9E35_02290 [QCN68444.1]
  C9E35_02220 [QCN68431.1]
GT44
  C9E35_04535 [QCN68843.1]
  C9E35_04530 (fragment) [QCN68842.1]
  C9E35_29405 (ToxB) [QCN73456.1]
GT51
  C9E35_07120 [QCN69304.1]
  C9E35_24495 (MrcB) [QCN72349.1]
  C9E35_02415 [QCN68467.1]
  C9E35_03300 [QCN68627.1]
GT56
  C9E35_28630 [QCN73087.1]
GT83
  C9E35_08450 [QCN69545.1]
GT119
  C9E35_21680 [QCN71844.1]
  C9E35_24820 [QCN72413.1]
GT120
  C9E35_28625 [QCN73086.1]
GT121
  C9E35_00945 [QCN68194.1]
GTnc
  C9E35_09965 (WcaC) [QCN69822.1]
  C9E35_22095 (NfrB) [QCN71920.1]
  C9E35_20680 (NleB) [QCN71678.1]
  C9E35_04550 [QCN68845.1]
CE4+GH153
  C9E35_18400 [QCN71272.1]
CE8
  C9E35_20930 [QCN71719.1]
CE9
  C9E35_21480 [QCN71816.1]
  C9E35_03680 (NagA) [QCN68695.1]
CE11
  C9E35_24785 (LpxC) [QCN72406.1]
CEnc
  C9E35_25830 [QCN73355.1]
CBM34+GH13
  C9E35_22880 [QCN72064.1]
CBM48+GH13
  C9E35_02200 [QCN68427.1]
  C9E35_02205 [QCN68428.1]
CBM50
  C9E35_05955 [QCN69096.1]
  C9E35_05210 [QCN68960.1]
  C9E35_06345 [QCN69164.1]
  C9E35_11430 [QCN70062.1]

Name of this entry: Escherichia coli 106.